Pathway: Carbapenem biosynthesis - Mesorhizobium opportunistum
KEGG pathway mop00332
Organism: Mesorhizobium opportunistum (Prokaryotes > Bacteria > Alphaproteobacteria > Mesorhizobium)
The steps and any description are KEGG's general ones. This genome's genes are matched to them by orthology.
Class: Metabolism > Biosynthesis of other secondary metabolites

Reactions
L-Glutamate => L-Glutamyl 5-phosphate. ATP + L-Glutamate <=> ADP + L-Glutamyl 5-phosphate (R00239, EC 2.7.2.11). Catalysed by glutamate 5-kinase: Mesop_1239.
L-Glutamyl 5-phosphate => L-Glutamate 5-semialdehyde. L-Glutamate 5-semialdehyde + Orthophosphate + NADP+ <=> L-Glutamyl 5-phosphate + NADPH + H+ (R03313, EC 1.2.1.41). Catalysed by glutamate-5-semialdehyde dehydrogenase: Mesop_1240.
